1,4-dihydroxy-2-naphthoate biosynthesis in Prevotella pectinovora

Class: Quinol/quinone metabolism. Proteins placed by automatic annotation (unreviewed entries).

Sub-pathway: 1,4-dihydroxy-2-naphthoate from chorismate
Step 6 of 7: 1,4-dihydroxy-2-naphthoyl-CoA synthase (EC 4.1.3.36). Genes: menB (ST44_09345, A0A0D0IUV7)
  2-succinylbenzoyl-CoA + H(+) = 1,4-dihydroxy-2-naphthoyl-CoA + H2O [RHEA:26562]
